Organism: Paracidovorax anthurii. Proteins placed by automatic annotation (unreviewed entries).

Sub-pathway: menaquinol from 1,4-dihydroxy-2-naphthoate
Step 2 of 2: demethylmenaquinone methyltransferase (EC 2.1.1.163); 2-methoxy-6-polyprenyl-1,4-benzoquinol methylase (EC 2.1.1.201). Genes: ubiE (AX018_101217, A0A328ZPD5)
  a 2-demethylmenaquinol + S-adenosyl-L-methionine = a menaquinol + S-adenosyl-L-homocysteine + H(+) [RHEA:42640]
  a 2-methoxy-6-(all-trans-polyprenyl)benzene-1,4-diol + S-adenosyl-L-methionine = a 5-methoxy-2-methyl-3-(all-trans-polyprenyl)benzene-1,4-diol + S-adenosyl-L-homocysteine + H(+) [RHEA:28286]

Pathway: menaquinone biosynthesis (quinol/quinone metabolism) in Paracidovorax anthurii.
